Pathway: Two-component system - Methanosarcina hadiensis
KEGG pathway mhab02020
Organism: Methanosarcina hadiensis (Prokaryotes > Archaea > Methanobacteriota > Methanosarcina)
Derived from the reference map by orthology, which does not show that the pathway is active here.
Only part of this genome's gene assignments is listed here.
Class: Environmental Information Processing > Signal transduction

Genes:
cydB (RSJ42_06110): cytochrome bd ubiquinol oxidase subunit II [K00426; EC 7.1.1.7]
RSJ42_10745: archaellin/type IV pilin N-terminal domain-containing protein [K07325]
RSJ42_10765: ATPase domain-containing protein [K07331]
mprF (RSJ42_05235): phosphatidylglycerol lysyltransferase [K14205; EC 2.3.2.3]
